EMBL GEMs Desulfovibrio cuneatus DSM 11391: Exchange and demand reactions
Organism: Desulfovibrio cuneatus DSM 11391
151 reactions.

Boundary reactions, extracellular space, both ways: (S)-Propane-1,2-diol; H2O; 2,3-diaminopropionate; Meso-2,6-Diaminoheptanedioate; H+; 2-Phosphoglycolate; L-Leucine; 3-Methylbutanoic acid; L-alanine-D-glutamate-meso-2,6-diaminoheptanedioate; 4-Hydroxybenzoate; L-Alanine; Chloride; L-alanine-D-glutamate-meso-2,6-diaminoheptanedioate-D-alanine; 5-Methylthio-D-ribose; L-Arabinose; L Arabinitol; Acetaldehyde; Acetate; Phosphate; Ammonium; 2-Oxoglutarate; L-Malate; L-Asparagine; D-Alanine; L-Glutamine; Glycine; L-Serine; L-Threonine; Allantoin; Cys-Gly; Maltose; N-Acetyl-D-glucosamine(anhydrous)N-Acetylmuramic acid; D Arabinose; Fe3+; L-Lysine; L-Aspartate; Arsenite; Arsenate; Potassium; L-Proline; Methanol; Butanol; Butyrate (n-C4:0); Benzyl alcohol; Benzoate; Calcium; Cellulose (n=6 repeating units); Choline sulfate; Magnesium; Mn2+; Co2+; Zinc; Succinate; Formate; Oxalate; CO2; Core oligosaccharide lipid A; Cu2+; O2; L-Glutamate; Decanoate (n-C10:0); Dodecanoate (n-C12:0); 2-Dehydro-3-deoxy-D-gluconate; Dihydroxyacetone; D-Lactate; D-Serine; Phosphoethanolamine KDO(2)-lipid (A); Hexadecanoate (n-C16:0); Hexadecenoate (n-C16:1); Octadecanoate (n-C18:0); Octadecenoate (n-C18:1); Tetradecanoate (n-C14:0); Ethanol; H2; Formaldehyde; Fe2+; D-Fructose; Fumarate; Sn-Glycero-3-phosphoethanolamine; D-Galactarate; D-Gluconate; D-Glucuronate; Glycerol 3-phosphate; Glycine betaine; Glycolate; Glycerol; 4-Amino-4-deoxy-L-arabinose modified core oligosaccharide lipid A (G. metallireducens, variant 1); 4-Amino-4-deoxy-L-arabinose modified core oligosaccharide lipid A (G. metallireducens, variant 2); Guanine; Hydrogen sulfide; 3-hydroxycinnamic acid; 4-Hydroxyphenylacetate; Hypoxanthine; Taurine; Indole 3 acetaldehyde; L-Isoleucine; Indole; Myo-Inositol; KDO(2)-lipid IV(A); KDO(2)-lipid (A); Hepta-acylated core oligosaccharide lipid A (E. coli); Hepta-acylated KDO(2)-lipid (A); L-Lactate; D-Malate; D-Mannose 1-phosphate; Two linked disacharide pentapeptide murein units (uncrosslinked, middle of chain); Two disacharide linked murein units, pentapeptide crosslinked tetrapeptide (A2pm->D-ala) (middle of chain); Three disacharide linked murein units (pentapeptide crosslinked tetrapeptide (A2pm->D-ala) tetrapeptide corsslinked tetrapeptide (A2pm->D-ala)) (middle of chain); Two disacharide linked murein units, tetrapeptide corsslinked tetrapeptide (A2pm->D-ala) (middle of chain); Three disacharide linked murein units (tetrapeptide crosslinked tetrapeptide (A2pm->D-ala) & tetrapeptide corsslinked tetrapeptide (A2pm->D-ala)) (middle of chain); Two linked disacharide pentapeptide and tetrapeptide murein units (uncrosslinked, middle of chain); Two linked disacharide tetrapeptide murein units (uncrosslinked, middle of chain); Two linked disacharide tetrapeptide and tripeptide murein units (uncrosslinked, middle of chain); Two linked disacharide pentapeptide and tripeptide murein units (uncrosslinked, middle of chain); L-Methionine; Molybdate; Nitrogen; Nitrite; Nitrate; Nitric oxide; Oxaloacetate; Undecaprenyl diphosphate galactose-rhamnose-mannose-abequose-acetyl; Octanoate (n-C8:0); Orotate; Phenylacetic acid; Propionate (n-C3:0); 1-Propanol; L-Prolinylglycine; Putrescine; Pyruvate; Sulfate; Urate; L-Tryptophan; L-Valine; Ribitol; Spermidine; Shikimate; Sulfite; Sulfur; Thymine; Toluene; Thiosulfate; Tetradecenoate (n-C14:1); Uracil; Xanthine.
Boundary reactions, cytosol, leaves the system: P-Cresol; 4-Hydroxy-benzyl alcohol; 5'-deoxyribose; Bis-molybdopterin guanine dinucleotide; Lipoate (protein bound); Siroheme.